Phosphatidylethanolamine biosynthesis in Allosphingosinicella humi

Class: Phospholipid metabolism. Proteins placed by automatic annotation (unreviewed entries).

Sub-pathway: phosphatidylethanolamine from CDP-diacylglycerol
Step 2 of 2: phosphatidylserine decarboxylase (EC 4.1.1.65). Genes: psd (DF286_13750, A0A2U2IYU0)
  a 1,2-diacyl-sn-glycero-3-phospho-L-serine + H(+) = a 1,2-diacyl-sn-glycero-3-phosphoethanolamine + CO2 [RHEA:20828]
